Protein modification > phosphorylation > STE protein kinase superfamily > protein kinase (MAP3K-MEKK)
Tarenaya hassleriana, MapMan bin assignment (PLAZA 5.0)

Identifier: 18.4.2.2
Parent bin: Protein modification > phosphorylation > STE protein kinase superfamily

Genes assigned to this bin (27):
- THA.LOC104819238
- THA.LOC104817008
- THA.LOC104807027
- THA.LOC104826146
- THA.LOC104816041
- THA.LOC104822679
- THA.LOC104805874
- THA.LOC104823589
- THA.LOC104819497
- THA.LOC104823731
- THA.LOC104814916
- THA.LOC104813363
- THA.LOC104800997
- THA.LOC104817672
- THA.LOC104818808
- THA.LOC104800747
- THA.LOC104821266
- THA.LOC104827185
- THA.LOC104807156
- THA.LOC104807587
- THA.LOC104811620
- THA.LOC104816081
- THA.LOC104819224
- THA.LOC104809383
- THA.LOC104817950
- THA.LOC104826284
- THA.LOC104821254
